S-adenosylmethioninamine biosynthesis in Clostridium puniceum

Class: Amine and polyamine biosynthesis. Proteins placed by automatic annotation (unreviewed entries).

Sub-pathway: S-adenosylmethioninamine from S-adenosyl-L-methionine
Step 1 of 1: adenosylmethionine decarboxylase (EC 4.1.1.50). Genes: speD (CLPUN_34320, A0A1S8TC70)
  S-adenosyl-L-methionine + H(+) = S-adenosyl 3-(methylsulfanyl)propylamine + CO2 [RHEA:15981]
